XMP biosynthesis via de novo pathway in Dromaius novaehollandiae

Class: Purine metabolism. Proteins placed by automatic annotation (unreviewed entries).

Sub-pathway: XMP from IMP
Step 1 of 1: IMP dehydrogenase (EC 1.1.1.205). Genes: IMPDH (A0A8C4JVI0)
  IMP + NAD(+) + H2O = XMP + NADH + H(+) [RHEA:11708]
